Organism: Candidatus Brevifilum fermentans. Proteins placed by automatic annotation (unreviewed entries).

Sub-pathway: CoA from (R)-pantothenate
Step 4 of 5: pantetheine-phosphate adenylyltransferase (EC 2.7.7.3). Genes: coaD (CFX1CAM_1575, A0A1Y6K9D8)
  (R)-4'-phosphopantetheine + ATP + H(+) = 3'-dephospho-CoA + diphosphate [RHEA:19801]
Step 5 of 5: dephospho-CoA kinase (EC 2.7.1.24). Genes: coaE (CFX1CAM_1853, A0A1Y6K7Q8)
  3'-dephospho-CoA + ATP = ADP + CoA + H(+) [RHEA:18245]

Pathway: coenzyme A biosynthesis (cofactor biosynthesis) in Candidatus Brevifilum fermentans.
